# Yersinia enterocolitica YE165

Carbohydrate-active enzymes of this genome, by CAZy family (locus or protein name [GenBank protein]).
Taxonomy ID: 630
Lineage: cellular organisms; Bacteria; Pseudomonadati; Pseudomonadota; Gammaproteobacteria; Enterobacterales; Yersiniaceae; Yersinia
Glycoside Hydrolases (GH) in 43 proteins; GlycosylTransferases (GT) in 39 proteins; Polysaccharide Lyases (PL) in 7 proteins; Carbohydrate Esterases (CE) in 3 proteins; Carbohydrate-Binding Modules (CBM) in 10 proteins

GH1
  BB936_15595 [AOF15691.1]
  BB936_15030 [AOF15593.1]
  BB936_15830 [AOF15733.1]
  BB936_17135 [AOF15956.1]
  BB936_00375 [AOF13159.1]
GH2
  BB936_09555 (LacZ) [AOF14682.1]
GH3
  BB936_13815 [AOF15380.1]
  BB936_03625 [AOF13708.1]
GH4
  BB936_05875 [AOF14072.1]
  BB936_01925 [AOF13421.1]
GH5+CBM35
  BB936_00380 [AOF13160.1]
GH8
  BB936_01260 [AOF16702.1]
GH13
  BB936_10085 [AOF14771.1]
  BB936_03115 [AOF13625.1]
  BB936_00075 [AOF13106.1]
GH20
  BB936_07325 [AOF14308.1]
GH23
  BB936_16920 [AOF15921.1]
  BB936_05655 [AOF14038.1]
  BB936_18920 [AOF16251.1]
  BB936_22215 [AOF17136.1]
  BB936_21695 [AOF17055.1]
  BB936_04430 [AOF13839.1]
  BB936_12295 [AOF15128.1]
GH23+CBM50+CBM50
  BB936_17390 [AOF15999.1]
GH24
  BB936_06815 [AOF14233.1]
  BB936_10470 [AOF14827.1]
  BB936_07825 [AOF14397.1]
GH28
  BB936_21155 [AOF16607.1]
GH32
  BB936_13660 [AOF15356.1]
  BB936_19100 [AOF16281.1]
GH73
  BB936_09750 [AOF14716.1]
GH77
  BB936_01705 [AOF13382.1]
GH102
  BB936_17720 [AOF16050.1]
GH103
  BB936_15905 [AOF15747.1]
  BB936_12575 [AOF15178.1]
GH171
  BB936_03635 [AOF13710.1]
GH186
  BB936_14060 (MdoG) [AOF15425.1]
GHnc
  BB936_13890 [AOF15395.1]
GT2
  BB936_14055 [AOF15424.1]
  BB936_08675 [AOF14544.1]
  BB936_01250 (BcsA) [AOF13308.1]
  BB936_00585 [AOF13199.1]
  BB936_13115 [AOF15267.1]
  BB936_12190 (fragment) [AOF16894.1]
  BB936_06430 [AOF14167.1]
  BB936_08680 [AOF16832.1]
  BB936_06435 [AOF14168.1]
GT4
  BB936_19145 (fragment) [AOF17005.1]
  BB936_06445 (fragment) [AOF16796.1]
  BB936_06440 [AOF14169.1]
  BB936_08705 [AOF14549.1]
  BB936_06460 [AOF14172.1]
GT5
  BB936_01650 [AOF16709.1]
GT9
  BB936_19195 [AOF16294.1]
  BB936_02010 [AOF13436.1]
  BB936_00600 [AOF13202.1]
  BB936_00595 [AOF13201.1]
GT19
  BB936_17555 [AOF16023.1]
GT26
  BB936_21070 [AOF16593.1]
GT28
  BB936_18535 [AOF16187.1]
GT30
  BB936_00590 [AOF13200.1]
GT35
  BB936_01655 [AOF13374.1]
  BB936_01700 [AOF13381.1]
GT51
  BB936_16750 [AOF15888.1]
  BB936_01825 [AOF13404.1]
  BB936_18275 [AOF16142.1]
  BB936_03320 [AOF13662.1]
GT56
  BB936_21080 [AOF16595.1]
GT60
  BB936_09110 [AOF14614.1]
GT83
  BB936_12175 [AOF15106.1]
GT84+GH189+GH94
  BB936_05885 [AOF14074.1]
GT119
  BB936_18540 [AOF16188.1]
  BB936_07150 [AOF14284.1]
GT120
  BB936_21075 [AOF16594.1]
GT121
  BB936_19190 [AOF16293.1]
  BB936_13670 [AOF15358.1]
GTnc
  BB936_08740 [AOF16833.1]
PL2
  BB936_12380 [AOF15143.1]
  BB936_01285 [AOF13313.1]
PL17
  BB936_19475 [AOF16338.1]
PL22
  BB936_12435 [AOF15153.1]
PL38
  BB936_08260 [AOF14473.1]
  BB936_19445 [AOF16332.1]
  BB936_19470 [AOF16337.1]
CE8
  BB936_19115 [AOF16283.1]
CE9
  BB936_07295 [AOF14303.1]
CE11
  BB936_18505 [AOF16182.1]
CBM32
  BB936_01290 [AOF13314.1]
CBM34+GH13
  BB936_05980 [AOF14090.1]
CBM48+GH13
  BB936_01635 [AOF13371.1]
  BB936_01640 [AOF13372.1]
CBM50
  BB936_04775 [AOF13895.1]
  BB936_12840 [AOF15224.1]
  BB936_12680 [AOF16899.1]
CBM50+CBM50
  BB936_19880 [AOF16409.1]